# DNA damage response > DNA damage sensing and signalling > DNA damage checkpoint activation > 9-1-1 complex recruiting factor (RAD17)

Organism: Daucus carota
Source: MapMan bin assignment (PLAZA 5.0)

Genes assigned to this bin (1):
- DCAR_014038

Identifier: 14.1.3.3
Parent bin: DNA damage response > DNA damage sensing and signalling > DNA damage checkpoint activation
